formaldehyde oxidation I in Corynebacterium pseudopelargi
Subsystem of Corynebacterium-Pseudopelargi (paromita98/RECONSTRUCTION-OF-GENOME-SCALE-METABOLIC-MODEL), a genome-scale metabolic model of Corynebacterium pseudopelargi. It holds 8 reactions and 2 genes.

- D-glucose-6-phosphate <=> D-fructose-6-phosphate in the cytosol. D-glucose-6-phosphate aldose-ketose-isomerase (EC 5.3.1.9), encoded by NZ_CP033898_1_1668844_1670478.
- beta-D-Glucose 6-phosphate <=> D-fructose-6-phosphate in the cytosol. beta-D-Glucose 6-phosphate ketol-isomerase (EC 5.3.1.9), encoded by NZ_CP033898_1_1668844_1670478.
- NADP + D-glucose-6-phosphate <=> H+ + NADPH + 6-phospho-D-glucono-1-5-lactone in the cytosol. D-glucose-6-phosphate:NADP+ 1-oxidoreductase (EC 1.1.1.49), encoded by NZ_CP033898_1_1144636_1143188.
- H2O + 6-phospho-D-glucono-1-5-lactone => H+ + 6-Phospho-D-gluconate in the cytosol. 6-Phospho-D-glucono-1,5-lactone lactonohydrolase (EC 3.1.1.31), no gene assigned.
- NADP + beta-D-Glucose 6-phosphate <=> H+ + NADPH + 6-phospho-D-glucono-1-5-lactone in the cytosol. beta-D-Glucose-6-phosphate:NADP+ 1-oxoreductase (EC 1.1.1.49), encoded by NZ_CP033898_1_1144636_1143188.
- NADP + 6-O-phosphonato-alpha-D-glucopyranose <=> H+ + NADPH + 6-phospho-D-glucono-1-5-lactone in the cytosol. D-glucose-6-phosphate:NADP+ 1-oxidoreductase (EC 1.1.1.49), encoded by NZ_CP033898_1_1144636_1143188.
- D-glucose-6-phosphate <=> beta-D-Glucose 6-phosphate in the cytosol. alpha-D-Glucose 6-phosphate ketol-isomerase (EC 5.3.1.9), encoded by NZ_CP033898_1_1668844_1670478.
- 6-O-phosphonato-alpha-D-glucopyranose <=> 6-O-phosphonato-beta-D-fructofuranose in the cytosol. alpha-D-Glucose 6-phosphate ketol-isomerase (EC 5.3.1.9), encoded by NZ_CP033898_1_1668844_1670478.